# Solute transport > channels > mechanosensitive ion channel (MSL)

Organism: Lolium perenne
Source: MapMan bin assignment (PLAZA 5.0)

Genes assigned to this bin (11):
V3.Lp_chr7_0.1G1834, V3.Lp_chr6_0G13154, V3.Lp_chr2_0G19178, V3.Lp_chr6_0G13150, V3.Lp_chr5_0G15202, V3.Lp_chr4_0G28424, V3.Lp_chr7_0.1G1836, V3.Lp_chr4_0G17214, V3.Lp_chr7_0.1G11190, V3.Lp_chr7_0.1G1838, V3.Lp_chr2_0G19668

Identifier: 24.3.5
Parent bin: Solute transport > channels
